Organism: Catenovulum maritimum. Proteins placed by automatic annotation (unreviewed entries).

Member: glycerol-3-phosphate dehydrogenase [NAD(P)(+)] (EC 1.1.1.94); glycerol-3-phosphate dehydrogenase (NAD(+)) (EC 1.1.1.8). Genes: gpsA (XM47_13800, A0A0J8GV31)
  sn-glycerol 3-phosphate + NAD(+) = dihydroxyacetone phosphate + NADH + H(+) [RHEA:11092]
  sn-glycerol 3-phosphate + NADP(+) = dihydroxyacetone phosphate + NADPH + H(+) [RHEA:11096]

Pathway: glycerophospholipid metabolism (membrane lipid metabolism) in Catenovulum maritimum.
